EMBL GEMs Loktanella koreensis DSM 17925: Transport, Outer Membrane
Organism: Loktanella koreensis DSM 17925
21 reactions and 7 genes.
The model file names no subsystems; reactions are grouped by the subsystem or pathway that their identifiers have in BiGG, VMH, KEGG or MetaCyc, so a group may be only a fragment of its pathway.

reaction | equation | compartment | EC | gene rule | PMID
4-hydroxybenzaldehyde transport via diffusion (extracellular to periplasm) | 4-Hydroxybenzaldehyde [extracellular space] ⇌ 4-Hydroxybenzaldehyde [periplasm] | several | - | WP_089993963.1 | -
Adenosine transport via diffusion (extracellular to periplasm) | Adenosine [extracellular space] ⇌ Adenosine [periplasm] | several | - | - | -
Butanol transport via diffusion (extracellular to periplasm) | Butanol [extracellular space] ⇌ Butanol [periplasm] | several | - | WP_089993963.1 | -
Benzaldehyde transport via diffusion (Extra-organism to periplasm) | Benzaldehyde [periplasm] ⇌ Benzaldehyde [extracellular space] | several | - | WP_089993963.1 | -
Fe-enterobactin transport via ton system (extracellular) | Fe-enterobactin [extracellular space] + H+ [periplasm] → H+ [cytosol] + Fe-enterobactin [periplasm] | several | - | - | -
4-hydroxyphenylacetate transport via diffusion (extracellular to periplasm) | 4-Hydroxyphenylacetate [extracellular space] ⇌ 4-Hydroxyphenylacetate [periplasm] | several | - | WP_089989135.1 or WP_089993554.1 | -
Isobutyrate transport via diffusion (extracellular to periplasm) | Isobutyrate [extracellular space] ⇌ Isobutyrate [periplasm] | several | - | WP_089993963.1 | -
KDO(2)-lipid IV A transport via vector (periplasm to extracellular) | KDO(2)-lipid IV(A) [periplasm] → KDO(2)-lipid IV(A) [extracellular space] | several | - | - | -
Maltohexaose transport via diffusion (extracellular to periplasm) irreversible | Maltohexaose [extracellular space] → Maltohexaose [periplasm] | several | - | - | -
MaltopentaoseMaltotriose transport via diffusion (extracellular to periplasm) irreversible | Maltopentaose [extracellular space] → Maltopentaose [periplasm] | several | - | - | -
MaltoseMaltotriose transport via diffusion (extracellular to periplasm) irreversible | Maltose [extracellular space] → Maltose [periplasm] | several | - | - | -
Maltotriose transport via diffusion (extracellular to periplasm) irreversible | Maltotriose [extracellular space] → Maltotriose [periplasm] | several | - | - | -
MaltotetraoseMaltotriose transport via diffusion (extracellular to periplasm) irreversible | Maltotetraose [extracellular space] → Maltotetraose [periplasm] | several | - | - | -
Oxalate:Formate antiporter (extracellular to periplasm) | Oxalate [extracellular space] ⇌ Oxalate [periplasm] | several | - | WP_089993963.1 | -
Salmochelin S4 Fe III transport via ton system extracellular | H+ [periplasm] + Salmochelin-S4-Fe-III [extracellular space] → H+ [cytosol] + Salmochelin-S4-Fe-III [periplasm] | several | - | - | -
Toluene  outer membrane porin transport | Toluene [extracellular space] ⇌ Toluene [periplasm] | several | - | WP_089993963.1 | -
Uridine transport via diffusion (extracellular to periplasm) | Uridine [extracellular space] ⇌ Uridine [periplasm] | several | - | - | -
Novobiocin transport via diffusion (extracellular to periplasm) | Novobiocin [extracellular space] ⇌ Novobiocin [periplasm] | several | - | none (spontaneous) | -
Novobiocin transport via TolC system | H+ [periplasm] + Novobiocin [periplasm] → H+ [cytosol] + Novobiocin [extracellular space] | several | - | (WP_089990380.1 and WP_089990383.1 and WP_089993154.1) or (WP_089990383.1 and WP_089993154.1 and WP_089995296.1) | -
Rifampin transport via diffusion (extracellular to periplasm) | Rifampin [extracellular space] ⇌ Rifampin [periplasm] | several | - | none (spontaneous) | -
Rifampin transport via TolC system | H+ [periplasm] + Rifampin [periplasm] → H+ [cytosol] + Rifampin [extracellular space] | several | - | (WP_089990380.1 and WP_089990383.1 and WP_089993154.1) or (WP_089990383.1 and WP_089993154.1 and WP_089995296.1) | -